External stimuli response > salinity > gibberellin-abscisic acid signalling pathways crosstalk > ubiquitin protein ligase (XERICO)
Glycine max, MapMan bin assignment (MapMan store resource 533)

Identifier: 26.6.2.2
Parent bin: External stimuli response > salinity > gibberellin-abscisic acid signalling pathways crosstalk

Genes assigned to this bin (3):
- LOC100305532 (RING-Ubox domain-containing protein)
- LOC100306440 (PHD transcription factor)
- LOC100786803 (E3 ubiquitin-protein ligase RHA1B-like)
